Pathway: Protein export - Rahnella aceris Y9602
KEGG pathway rah03060
Organism: Rahnella aceris Y9602 (Prokaryotes > Bacteria > Enterobacteria > Rahnella)
Genes are placed on KEGG's reference pathway by orthology. The organism may not use every step.
Class: Genetic Information Processing > Folding, sorting and degradation

The protein export is the active transport of proteins from the cytoplasm to the exterior of the cell, or to the periplasmic compartment in Gram-negative bacteria. The sec dependent pathway is the general protein export system that transports newly synthesized proteins into or across the cell membrane. The translocation channel is formed from a conserved trimeric membrane protein complex, called the Sec61/SecY complex. The twin-arginine translocation (Tat) pathway is another protein transport system that transports folded proteins in bacteria, archaea, and chloroplasts. Many Tat systems comprise three functionally different membrane proteins, TatA, TatB, and TatC, but TatA and TatE seem to have overlapping functions, with TatA having by far the more important role.

Genes
- Rahaq_0362: preprotein translocase, SecY subunit [K03076]
- Rahaq_4139: preprotein translocase, SecE subunit [K03073]
- Rahaq_0483: preprotein translocase, SecG subunit [K03075]
- Rahaq_3382: protein-export membrane protein SecD [K03072]
- Rahaq_3381: protein-export membrane protein SecF [K03074]
- Rahaq_3383: preprotein translocase, YajC subunit [K03210]
- Rahaq_4436: membrane protein insertase, YidC/Oxa1 family domain containing [K03217]
- Rahaq_3722: preprotein translocase, SecA subunit [K03070; EC 7.4.2.8]
- Rahaq_4331: protein-export protein SecB [K03071]
- Rahaq_3723: secretion monitor family proten [K13301]
- Rahaq_0702: signal recognition particle protein [K03106; EC 3.6.5.4]
- ffs (Rahaq_R0067): SRP RNA; RNA component of signal recognition particle [K01983]
- Rahaq_4198: signal recognition particle-docking protein FtsY [K03110]
- Rahaq_4158: twin-arginine translocation protein, TatA/E family subunit [K03116]
- Rahaq_4157: twin-arginine translocation protein, TatB subunit [K03117]
- Rahaq_4156: Sec-independent protein translocase, TatC subunit [K03118]
- Rahaq_3214: twin-arginine translocation protein, TatA/E family subunit [K03425]
- Rahaq_3435: signal peptidase I [K03100; EC 3.4.21.89]
- Rahaq_3783: lipoprotein signal peptidase [K03101; EC 3.4.23.36]
